Pathway: alpha-Linolenic acid metabolism - Halorarum salinum
KEGG pathway halu00592
Organism: Halorarum salinum (Prokaryotes > Archaea > Methanobacteriota > Halorarum)
Derived from the reference map by orthology, which does not show that the pathway is active here.
Only part of this genome's gene assignments is listed here.
Class: Metabolism > Lipid metabolism

[Reactions]
  3-Oxo-OPC8-CoA => OPC6-CoA. OPC6-CoA + Acetyl-CoA <=> CoA + 3-Oxo-OPC8-CoA (R07891, EC 2.3.1.16). Catalysed by acetyl-CoA acyltransferase: HUG12_05785.
  3-Oxo-OPC6-CoA => OPC4-CoA. OPC4-CoA + Acetyl-CoA <=> CoA + 3-Oxo-OPC6-CoA (R07895, EC 2.3.1.16). Catalysed by acetyl-CoA acyltransferase: HUG12_05785.
  3-Oxo-OPC4-CoA => (+)-7-Isojasmonic acid CoA. (+)-7-Isojasmonic acid CoA + Acetyl-CoA <=> CoA + 3-Oxo-OPC4-CoA (R07899, EC 2.3.1.16). Catalysed by acetyl-CoA acyltransferase: HUG12_05785.
